Pathway: Benzoate degradation - Sulfidibacter corallicola
KEGG pathway scor00362
Organism: Sulfidibacter corallicola (Prokaryotes > Bacteria > Acidobacteriota > Sulfidibacter)
The steps and any description are KEGG's general ones. This genome's genes are matched to them by orthology.
Class: Metabolism > Xenobiotics biodegradation and metabolism

Reactions
2-Oxo-2,3-dihydrofuran-5-acetate => 3-Oxoadipate. 2-Oxo-2,3-dihydrofuran-5-acetate + H2O <=> 3-Oxoadipate (R02991, EC 3.1.1.24). Catalysed by 3-oxoadipate enol-lactonase: J3U87_30995, J3U87_07155.
2-Hydroxymuconate semialdehyde => 2-Hydroxymuconate. 2-Hydroxymuconate semialdehyde + NAD+ + H2O <=> 2-Hydroxymuconate + NADH + H+ (R02762, EC 1.2.1.85). Catalysed by aminomuconate-semialdehyde/2-hydroxymuconate-6-semialdehyde dehydrogenase: J3U87_19665.
2-Hydroxymuconate <=> gamma-Oxalocrotonate (R03966, EC 5.3.2.6). Catalysed by 4-oxalocrotonate tautomerase: J3U87_24390, J3U87_04060.
3-Oxoadipyl-CoA => Succinyl-CoA + Acetyl-CoA. Succinyl-CoA + Acetyl-CoA <=> CoA + 3-Oxoadipyl-CoA (R00829, EC 2.3.1.16). Catalysed by acetyl-CoA acyltransferase: J3U87_01255.
3,4-Dihydroxybenzoate => 3-Carboxy-cis,cis-muconate. 3,4-Dihydroxybenzoate + Oxygen <=> 3-Carboxy-cis,cis-muconate (R01631, EC 1.13.11.3). Catalysed by protocatechuate 3,4-dioxygenase, beta subunit: J3U87_29325.
3-Hydroxypimeloyl-CoA => 3-Oxopimeloyl-CoA. 3-Hydroxypimeloyl-CoA + NAD+ <=> 3-Oxopimeloyl-CoA + NADH + H+ (R05305, EC 1.1.1.35). Catalysed by 3-hydroxyacyl-CoA dehydrogenase / enoyl-CoA hydratase / 3-hydroxybutyryl-CoA epimerase: J3U87_32470; 3-hydroxyacyl-CoA dehydrogenase: J3U87_01260.
3-Oxopimeloyl-CoA => Glutaryl-CoA. 3-Oxopimeloyl-CoA + CoA <=> Glutaryl-CoA + Acetyl-CoA (R05586, EC 2.3.1.16). Catalysed by acetyl-CoA acyltransferase: J3U87_01255.
Glutaryl-CoA => Crotonoyl-CoA. Glutaryl-CoA + Electron-transferring flavoprotein <=> Crotonoyl-CoA + Reduced electron-transferring flavoprotein + CO2 (R02488, EC 1.3.8.6). Catalysed by glutaryl-CoA dehydrogenase: J3U87_07065.
Crotonoyl-CoA => (S)-3-Hydroxybutanoyl-CoA. (S)-3-Hydroxybutanoyl-CoA <=> Crotonoyl-CoA + H2O (R03026, EC 4.2.1.17). Catalysed by 3-hydroxyacyl-CoA dehydrogenase / enoyl-CoA hydratase / 3-hydroxybutyryl-CoA epimerase: J3U87_32470.
(S)-3-Hydroxybutanoyl-CoA => Acetoacetyl-CoA. (S)-3-Hydroxybutanoyl-CoA + NADP+ <=> Acetoacetyl-CoA + NADPH + H+ (R01976, EC 1.1.1.157). Catalysed by 3-hydroxybutyryl-CoA dehydrogenase: J3U87_15475.
Acetoacetyl-CoA => Acetyl-CoA. 2 Acetyl-CoA <=> CoA + Acetoacetyl-CoA (R00238, EC 2.3.1.16, 2.3.1.9). Catalysed by acetyl-CoA C-acetyltransferase: J3U87_32465, J3U87_24205, J3U87_00305; acetyl-CoA acyltransferase: J3U87_01255.
